Organism: Solanum tuberosum
Source: MapMan bin assignment (PLAZA 5.0)

Genes assigned to this bin (1):
- LOC102601378 (vacuolar protein sorting-associated protein 9A-like)

MapMan bin: Vesicle trafficking > post-Golgi trafficking > vesicle tethering > RAB5-RAB7-dependent pathway > RAB5 nucleotide exchange factor (VPS9)
Identifier: 22.3.4.5.2
Parent bin: Vesicle trafficking > post-Golgi trafficking > vesicle tethering > RAB5-RAB7-dependent pathway
